A KEGG organism pathway
Organism: Paraburkholderia sprentiae (Prokaryotes > Bacteria > Betaproteobacteria > Paraburkholderia)
Derived from the reference map by orthology, which does not show that the pathway is active here.

Reactions
  Anthraniloyl-CoA => 2-Methylquinolin-4-ol. Anthraniloyl-CoA + 2 Malonyl-CoA <=> 2-Methylquinolin-4-ol + 3 CO2 + 3 CoA (R12049, EC 2.3.1.-). Catalysed by acyl carrier protein: BJG93_00930, BJG93_00935, acpP (BJG93_01630).
  Phosphoenolpyruvate <=> 3-Phosphonopyruvate (R00661, EC 5.4.2.9). Catalysed by phosphoenolpyruvate phosphomutase: aepX (BJG93_18660).
  3-Phosphonopyruvate => Phosphonoacetaldehyde. 3-Phosphonopyruvate <=> Phosphonoacetaldehyde + CO2 (R04053, EC 4.1.1.82). Catalysed by phosphonopyruvate decarboxylase: aepY (BJG93_18655).

Compounds on the reference map, across all species
ATP; Pyruvate; Acetyl-CoA; L-Glutamate; 2-Oxoglutarate; Oxaloacetate; L-Aspartate; FMN; L-Arginine; L-Serine; Phosphoenolpyruvate; L-Ornithine; L-Tyrosine; Malonyl-CoA; D-Fructose 6-phosphate; Nitrite; D-Glucose 6-phosphate; Anthranilate; Isopentenyl diphosphate; 3-Phospho-D-glycerate; Chorismate; Prephenate; D-Erythrose 4-phosphate; Geranylgeranyl diphosphate; L-Aspartate 4-semialdehyde; trans,trans-Farnesyl diphosphate; O-Acetyl-L-serine; O-Phospho-L-serine; 3-(4-Hydroxyphenyl)pyruvate; Puromycin; Pentalenene; Anthraniloyl-CoA; 3-Phosphonopyruvate; Phosphonoacetaldehyde; L-2,3-Diaminopropanoate; N(omega)-Hydroxyarginine; 2-Hydroxyethylphosphonate; (S)-2-Hydroxypropylphosphonate; Fosfomycin; 3'-Keto-3'-deoxy-ATP; 3'-Keto-3'-deoxy-AMP; 3'-Amino-3'-deoxy-AMP; N6,N6,O-Tridemethylpuromycin-5'-phosphate; N-Acetyl-N6,N6,O-tridemethylpuromycin-5'-phosphate; N-Acetyl-N6,O-didemethylpuromycin-5'-phosphate; N-Acetyl-O-demethylpuromycin-5'-phosphate; N-Acetyl-O-demethylpuromycin; N-Acetylpuromycin; Hydroxyurea; Cycloserine; Fumagillin; Aurachin D; 3-Amino-4-hydroxybenzoate; Kanosamine; Kanosamine 6-phosphate; Terpentetriene; Terpentedienyl diphosphate; Pentalen-13-al; Pentalenolactone F; Pentalenolactone D; 1-Deoxy-11-oxopentalenate; Neopentalenolactone D; 1-Deoxy-11beta-hydroxypentalenate; 1-Deoxypentalenate; Pentalenate; Pentalenolactone; O-Ureido-L-serine; O-Ureido-D-serine; 3-Dehydro-D-glucose 6-phosphate; L-Dihydroanticapsin; L-Anticapsin; Bacilysin; 3-[(4R)-4-Hydroxycyclohexa-1,5-dien-1-yl]-2-oxopropanoate; N3-Fumaroyl-L-2,3-diaminopropanoate; Dapdiamide A; Dapdiamide B; Dapdiamide C; 3-{[(2E)-4-Amino-4-oxobut-2-enoyl]amino}-L-alanine; 3-[(1E,4R)-4-Hydroxycyclohex-2-en-1-ylidene]-2-oxopropanoate; (3E)-3-[(1R,5R,6S)-5-Hydroxy-7-oxabicyclo[4.1.0]heptan-2-ylidene]-2-oxopropanoate; 3-[(1R,2S,5R,6S)-5-Hydroxy-7-oxabicyclo[4.1.0]heptan-2-yl]-2-oxopropanoate; Terpentecin; Aurachin B; 4-Hydroxy-2-methyl-3-oxo-4-[(2E,6E)-farnesyl]-3,4-dihydroquinoline 1-oxide; Aurachin C; N-[(2S)-2-Amino-2-carboxyethyl]-L-glutamate; 8-Amino-8-demethylriboflavin; Roseoflavin; 8-Demethyl-8-(methylamino)riboflavin; 8-Demethyl-8-formylriboflavin 5'-phosphate; 8-Carboxy-8-demethylriboflavin 5'-phosphate; 8-Amino-8-demethylriboflavin 5'-phosphate; 2-Methylquinolin-4-ol; Aurachin B epoxide; Aurachin A; Cytidine 5'-{[hydroxy(2-hydroxyethyl)phosphonoyl]phosphate}; Cytidine 5'-({hydroxy[(S)-2-hydroxypropyl]phosphonoyl}phosphate); (2S)-2-Nitrobutanedioate; Cremeomycin; 3-Amino-2-hydroxy-4-methoxybenzoate; 3-Amino-2,4-dihydroxybenzoate; (+)-exo-beta-Bergamotene; Fumagillol; 5-Dehydrofumagillol; 5-Dehydro-6-demethoxyfumagillol; 5-Dehydro-6-demethoxy-6-hydroxyfumagillol; Prefumagillin; Dodecapentaenoyl-[acyl-carrier protein]

The pathway described above: Biosynthesis of various antibiotics - Paraburkholderia sprentiae
KEGG pathway pspw00998
Class: Metabolism > Biosynthesis of other secondary metabolites

Related pathways
  Glycolysis / Gluconeogenesis; Citrate cycle (TCA cycle); Pentose phosphate pathway; Arginine biosynthesis; Alanine, aspartate and glutamate metabolism; Glycine, serine and threonine metabolism; Phenylalanine, tyrosine and tryptophan biosynthesis; Phosphonate and phosphinate metabolism; Terpenoid backbone biosynthesis
